Pathway: Styrene degradation - Bacillus mycoides WSBC 10204
KEGG pathway bww00643
Organism: Bacillus mycoides WSBC 10204 (Prokaryotes > Bacteria > Bacilli > Bacillus)
Projected from a reference pathway through KEGG orthologs, so not all of it need apply to this organism.
Class: Metabolism > Xenobiotics biodegradation and metabolism

Reactions:
  Homogentisate => 4-Maleylacetoacetate. Homogentisate + Oxygen <=> 4-Maleylacetoacetate (R02519, EC 1.13.11.5). Catalysed by homogentisate 1,2-dioxygenase: hmgA (bwei_5501).
  Acrylamide => Acrylic acid. Acrylic acid + Ammonia <=> Acrylamide + H2O (R05551, EC 3.5.1.4). Catalysed by amidase: amd (bwei_2288), gatA2 (bwei_2955), gatA1 (bwei_3091).
  3-Vinylcatechol => 2-Hydroxy-6-oxoocta-2,4,7-trienoate. 3-Vinylcatechol + Oxygen <=> 2-Hydroxy-6-oxoocta-2,4,7-trienoate (R05404, EC 1.13.11.2). Catalysed by catechol 2,3-dioxygenase: catE2 (bwei_0579), catE1 (bwei_1409).
  2-Phenylacetamide => Phenylacetic acid. 2-Phenylacetamide + H2O <=> Phenylacetic acid + Ammonia (R02540, EC 3.5.1.4). Catalysed by amidase: amd, gatA2, gatA1.
